2-oxoglutarate decarboxylation to succinyl-CoA

Organism: Escherichia coli Nissle 1917
Source: ECOL316435-WGSCyc 22.0 (computationally predicted pathway/genome database)

Identifier: PWY-5084
Synonyms: 2-oxoglutarate dehydrogenase complex; 2-ketoglutarate dehydrogenase complex
Pathway class: Respiration
Evidence: computational

Reactions in order:
1. 2-oxoglutarate + a [2-oxoglutarate dehydrogenase E2 protein] N6-lipoyl-L-lysine + 2 H+ => a [2-oxoglutarate dehydrogenase E2 protein] N6-S-succinyldihydrolipoyl-L-lysine + CO2 (EC 1.2.4.2; 2OXOGLUTDECARB-RXN)
   enzyme: Positive regulator of Tartrate dehydrogenase/decarboxylase/D-malic enzyme, encoded by GNBM-837
   enzyme: 2-oxoglutarate dehydrogenase E1 component, encoded by GNBM-3800, GNBM-1803
   enzyme: Decarboxylase family protein, encoded by GNBM-2858
   follows step 3
2. coenzyme A + a [2-oxoglutarate dehydrogenase E2 protein] N6-S-succinyldihydrolipoyl-L-lysine <=> succinyl-CoA + a [2-oxoglutarate dehydrogenase E2 protein] N6-dihydrolipoyl-L-lysine + H+ (EC 2.3.1.61; RXN0-1147)
   enzyme: Dihydrolipoamide succinyltransferase component (E2) of 2-oxoglutarate dehydrogenase complex, encoded by GNBM-3799, GNBM-1804
3. a [2-oxoglutarate dehydrogenase E2 protein] N6-dihydrolipoyl-L-lysine + NAD+ => a [2-oxoglutarate dehydrogenase E2 protein] N6-lipoyl-L-lysine + NADH + H+ (EC 1.8.1.4; RXN-7716)
   enzyme: Putative Dihydrolipoamide dehydrogenase, encoded by GNBM-3504
   enzyme: Dihydrolipoamide dehydrogenase of 2-oxoglutarate dehydrogenase, encoded by GNBM-3798
   enzyme: Dihydrolipoamide dehydrogenase of pyruvate dehydrogenase complex, encoded by GNBM-3742

Genes (9): GNBM-837, GNBM-3800, GNBM-1803, GNBM-2858, GNBM-3799, GNBM-1804, GNBM-3504, GNBM-3798, GNBM-3742
